Membrane bioenergetics in Bacillus chagannorensis DSM 18086
Subsystem of EMBL GEMs Bacillus chagannorensis DSM 18086, a genome-scale metabolic model of Bacillus chagannorensis DSM 18086. It holds 3 reactions and 3 genes.
The model file names no subsystems; reactions are grouped by the subsystem or pathway that their identifiers have in BiGG, VMH, KEGG or MetaCyc, so a group may be only a fragment of its pathway.

- FMN + H+ + Nicotinamide adenine dinucleotide phosphate - reduced -> Nicotinamide adenine dinucleotide phosphate + Flavin mononucleotide reduced in the cytosol. FMN reductase  NADPH dependent, encoded by WP_026698134.1.
- 4 H+ [cytosol] + 0.5 O2 [cytosol] + Menaquinol 7 [cytosol] -> H2O [cytosol] + 4 H+ [extracellular space] + Menaquinone 7 [cytosol]. Menauinol oxidase  72 protons, no gene assigned.
- H+ + Nicotinamide adenine dinucleotide - reduced + Menaquinone 7 -> Nicotinamide adenine dinucleotide + Menaquinol 7 in the cytosol. NADH dehydrogenase  Menaquinone 7  no proton, encoded by WP_026697588.1 or WP_026697594.1.